Pathway: alpha-Linolenic acid metabolism - Singulisphaera acidiphila
KEGG pathway saci00592
Organism: Singulisphaera acidiphila (Prokaryotes > Bacteria > Planctomycetota > Singulisphaera)
The steps and any description are KEGG's general ones. This genome's genes are matched to them by orthology.
Class: Metabolism > Lipid metabolism

## Reactions
* 3-Oxo-OPC8-CoA => OPC6-CoA. OPC6-CoA + Acetyl-CoA <=> CoA + 3-Oxo-OPC8-CoA (R07891, EC 2.3.1.16). Catalysed by acetyl-CoA acyltransferase: Sinac_3406.
* 3-Oxo-OPC6-CoA => OPC4-CoA. OPC4-CoA + Acetyl-CoA <=> CoA + 3-Oxo-OPC6-CoA (R07895, EC 2.3.1.16). Catalysed by acetyl-CoA acyltransferase: Sinac_3406.
* 3-Oxo-OPC4-CoA => (+)-7-Isojasmonic acid CoA. (+)-7-Isojasmonic acid CoA + Acetyl-CoA <=> CoA + 3-Oxo-OPC4-CoA (R07899, EC 2.3.1.16). Catalysed by acetyl-CoA acyltransferase: Sinac_3406.
